Pyrimidine synthesis in Staphylococcus succinus SNUC 1280
Subsystem of AGORA2 Staphylococcus succinus SNUC 1280, a genome-scale metabolic model of Staphylococcus succinus SNUC 1280, version 2.01. It holds 23 reactions and 14 genes.

- 2 ATP + L-glutamine + H2O + Bicarbonate → 2 ADP + Carbamoyl phosphate + L-glutamate + 2 H+ + phosphate in the cytosol. Carbamoyl-Phosphate Synthase (Glutamine-Hydrolysing) (EC 6.3.5.5), encoded by BU060_RS11010 and BU060_RS11015.
- L-aspartate + Carbamoyl phosphate → N-Carbamoyl-L-aspartate + H+ + phosphate in the cytosol. aspartate carbamoyltransferase (EC 2.1.3.2), encoded by BU060_RS11000.
- (S)-dihydroorotate + H2O ⇌ N-Carbamoyl-L-aspartate + H+ in the cytosol. Dihydroorotase (EC 3.5.2.3), encoded by BU060_RS11005.
- ATP + L-glutamine + H2O + UTP → ADP + CTP + L-glutamate + 2 H+ + phosphate in the cytosol. CTP Synthase (Glutamine) (EC 6.3.4.2), encoded by BU060_RS02460.
- (S)-dihydroorotate + Ubiquinone-8 → Orotate + Ubiquinol-8 in the cytosol. dihydoorotic acid dehydrogenase (quinone8) (EC 1.3.5.2), encoded by BU060_RS07340.
- Orotate + 5-Phospho-alpha-D-ribose 1-diphosphate → Orotidine 5-phosphate + Diphosphate in the cytosol. Orotidine-5-phosphate pyrophosphate phosphoribosyltransferase (EC 2.4.2.10), encoded by BU060_RS11025.
- H+ + Orotidine 5-phosphate → CO2 + UMP in the cytosol. Orotidine-5-Phosphate Decarboxylase (EC 4.1.1.23), encoded by BU060_RS11020.
- (S)-dihydroorotate + Menaquinone 8 → Menaquinol 8 + Orotate in the cytosol. dihydroorotic acid (menaquinone-8) (EC 1.3.5.2), encoded by BU060_RS07340.
- ATP + Uridine → ADP + H+ + UMP in the cytosol. Uridine Kinase (ATP:Uridine) (EC 2.7.1.213, 2.7.1.48), encoded by BU060_RS12880.
- Cytidine + dCTP → CMP + dCDP + H+ in the cytosol. cytidine kinase (dCTP:Cytidine) (EC 2.7.1.48), encoded by BU060_RS12880.
- Cytidine + dUTP → CMP + dUDP + H+ in the cytosol. cytidine kinase (dUTP:Cytidine) (EC 2.7.1.48), encoded by BU060_RS12880.
- Cytidine + dATP → CMP + dADP + H+ in the cytosol. cytidine kinase (dATP:Cytidine) (EC 2.7.1.48), encoded by BU060_RS12880.
- Cytidine + dGTP → CMP + dGDP + H+ in the cytosol. cytidine kinase (dGTP:Cytidine) (EC 2.7.1.48), encoded by BU060_RS12880.
- Cytidine + dTTP → CMP + dTDP + H+ in the cytosol. cytidine kinase (dTTP:Cytidine) (EC 2.7.1.48), encoded by BU060_RS12880.
- GTP + Uridine → GDP + H+ + UMP in the cytosol. uridine kinase (GTP:Uridine) (EC 2.7.1.48), encoded by BU060_RS12880.
- ITP(3-) + Uridine → H+ + IDP(3-) + UMP in the cytosol. uridine kinase (ITP:Uridine) (EC 2.7.1.48), encoded by BU060_RS12880.
- Uridine + UTP → H+ + UDP + UMP in the cytosol. uridine kinase (UTP:Uridine) (EC 2.7.1.48), encoded by BU060_RS12880.
- dCTP + Uridine → dCDP + H+ + UMP in the cytosol. uridine kinase (dCTP:Uridine) (EC 2.7.1.48), encoded by BU060_RS12880.
- dUTP + Uridine → dUDP + H+ + UMP in the cytosol. uridine kinase (dUTP:Uridine) (EC 2.7.1.48), encoded by BU060_RS12880.
- dATP + Uridine → dADP + H+ + UMP in the cytosol. uridine kinase (dATP:Uridine) (EC 2.7.1.48), encoded by BU060_RS12880.
- dGTP + Uridine → dGDP + H+ + UMP in the cytosol. uridine kinase (dGTP:Uridine) (EC 2.7.1.48), encoded by BU060_RS12880.
- dTTP + Uridine → dTDP + H+ + UMP in the cytosol. uridine kinase (dTTP:Uridine) (EC 2.7.1.48), encoded by BU060_RS12880.
- alpha-D-Ribose 5-phosphate + uracil ⇌ H2O + Pseudouridine 5-phosphate in the cytosol. yUMP synthetase (EC 4.2.1.70), encoded by (BU060_RS12900 and BU060_RS07955) or (unknown gene and BU060_RS05295 and BU060_RS10985 and unknown genes and BU060_RS07115).

Genes: BU060_RS11000, BU060_RS11010, BU060_RS11015, BU060_RS02460, BU060_RS07340, BU060_RS11005, BU060_RS11020, BU060_RS11025, BU060_RS12880, BU060_RS12900, BU060_RS07955, BU060_RS05295, BU060_RS10985, BU060_RS07115